D-tagatose 6-phosphate degradation in Serpentinicella alkaliphila

Class: Carbohydrate metabolism. Proteins placed by automatic annotation (unreviewed entries).

Sub-pathway: D-glyceraldehyde 3-phosphate and glycerone phosphate from D-tagatose 6-phosphate
Step 1 of 2: tagatose-6-phosphate kinase (EC 2.7.1.144). Genes: rbsK (EDD79_10548, A0A4R2T1P0)
  D-tagatofuranose 6-phosphate + ATP = D-tagatofuranose 1,6-bisphosphate + ADP + H(+) [RHEA:12420]
